Pyruvate fermentation to lactate in Burhinus bistriatus

Class: Fermentation. Proteins placed by automatic annotation (unreviewed entries).

Sub-pathway: (S)-lactate from pyruvate
Step 1 of 1: L-lactate dehydrogenase (EC 1.1.1.27). Genes: Ldha (BURBIS_R08637, A0A7K4SH22), Ldhb (BURBIS_R01781, A0A7K4SWT8)
  (S)-lactate + NAD(+) = pyruvate + NADH + H(+) [RHEA:23444]
